Pathway: Tryptophan metabolism - Streptomyces chromofuscus
KEGG pathway schf00380
Organism: Streptomyces chromofuscus (Prokaryotes > Bacteria > Actinomycetota > Streptomyces)
Derived from the reference map by orthology, which does not show that the pathway is active here.
Only part of this genome's gene assignments is listed here.
Class: Metabolism > Amino acid metabolism

Reactions
- L-Tryptophan => L-Formylkynurenine. L-Tryptophan + Oxygen <=> L-Formylkynurenine (R00678, EC 1.13.11.11). Catalysed by tryptophan 2,3-dioxygenase: IPT68_19540.
- 3-Hydroxy-L-kynurenine => 3-Hydroxyanthranilate. 3-Hydroxy-L-kynurenine + H2O <=> 3-Hydroxyanthranilate + L-Alanine (R02668, EC 3.7.1.3). Catalysed by kynureninase: kynU (IPT68_19545).
- 3-Hydroxyanthranilate => Cinnavalininate. 2 3-Hydroxyanthranilate + 4 Oxygen <=> Cinnavalininate + 2 Superoxide + 2 Hydrogen peroxide + 2 H+ (R02670, EC 1.11.1.21, 1.11.1.6). Catalysed by catalase: IPT68_02290, IPT68_24005; catalase-peroxidase: katG (IPT68_31870).
- Indole-3-acetaldehyde => Indole-3-acetate. Indole-3-acetaldehyde + NAD+ + H2O <=> Indole-3-acetate + NADH + H+ (R02678, EC 1.2.1.3). Catalysed by aldehyde dehydrogenase (NAD+): IPT68_04140, IPT68_07700, IPT68_20205, IPT68_22665, IPT68_29760, IPT68_32295.
- (Indol-3-yl)acetamide => Indole-3-acetate. (Indol-3-yl)acetamide + H2O <=> Indole-3-acetate + Ammonia (R03096, EC 3.5.1.4, 3.5.1.-). Catalysed by amidase: IPT68_32475, IPT68_32720; indoleacetamide hydrolase: IPT68_00935.
- L-Formylkynurenine => Formylanthranilate. L-Formylkynurenine + H2O <=> Formylanthranilate + L-Alanine (R03936, EC 3.7.1.3). Catalysed by kynureninase: kynU.
- L-Kynurenine => Anthranilate. L-Kynurenine + H2O <=> Anthranilate + L-Alanine (R00987, EC 3.7.1.3). Catalysed by kynureninase: kynU.
- 2-Oxoadipate => Glutaryl-CoA. 2-Oxoadipate + CoA + NAD+ <=> Glutaryl-CoA + CO2 + NADH + H+ (R01933, EC 1.2.1.-). Catalysed by dihydrolipoyl dehydrogenase: lpdA (IPT68_10270), lpdA (IPT68_30195); 2-oxoglutarate dehydrogenase E2 component (dihydrolipoamide succinyltransferase): IPT68_04205.
- Glutaryl-CoA => Crotonoyl-CoA. Glutaryl-CoA + Electron-transferring flavoprotein <=> Crotonoyl-CoA + Reduced electron-transferring flavoprotein + CO2 (R02488, EC 1.3.8.6). Catalysed by glutaryl-CoA dehydrogenase: IPT68_07910.
- Crotonoyl-CoA => (S)-3-Hydroxybutanoyl-CoA. (S)-3-Hydroxybutanoyl-CoA <=> Crotonoyl-CoA + H2O (R03026, EC 4.2.1.17). Catalysed by enoyl-CoA hydratase: IPT68_25860; 3-hydroxyacyl-CoA dehydrogenase / enoyl-CoA hydratase / 3-hydroxybutyryl-CoA epimerase: IPT68_31560.
- (S)-3-Hydroxybutanoyl-CoA => Acetoacetyl-CoA. (S)-3-Hydroxybutanoyl-CoA + NAD+ <=> Acetoacetyl-CoA + NADH + H+ (R01975, EC 1.1.1.35). Catalysed by 3-hydroxyacyl-CoA dehydrogenase / enoyl-CoA hydratase / 3-hydroxybutyryl-CoA epimerase: IPT68_31560.
- Acetoacetyl-CoA => Acetyl-CoA. 2 Acetyl-CoA <=> CoA + Acetoacetyl-CoA (R00238, EC 2.3.1.9). Catalysed by acetyl-CoA C-acetyltransferase: IPT68_14945, IPT68_25590, IPT68_31555.
- 5-Hydroxyindoleacetaldehyde => 5-Hydroxyindoleacetate. 5-Hydroxyindoleacetaldehyde + NAD+ + H2O <=> 5-Hydroxyindoleacetate + H+ + NADH (R04903, EC 1.2.1.3). Catalysed by aldehyde dehydrogenase (NAD+): IPT68_04140, IPT68_07700, IPT68_20205, IPT68_22665, IPT68_29760, IPT68_32295.
- Melatonin => 6-Hydroxymelatonin. Melatonin + [Reduced NADPH---hemoprotein reductase] + Oxygen <=> 6-Hydroxymelatonin + [Oxidized NADPH---hemoprotein reductase] + H2O (R03629, EC 1.14.14.1). Catalysed by cytochrome P450 / NADPH-cytochrome P450 reductase: IPT68_29995.
